L-methionine biosynthesis via salvage pathway in Legionella maceachernii

Class: Amino-acid biosynthesis. Proteins placed by automatic annotation (unreviewed entries).

Sub-pathway: S-methyl-5-thio-alpha-D-ribose 1-phosphate from S-methyl-5'-thioadenosine (phosphorylase route)
Step 1 of 1: S-methyl-5'-thioadenosine phosphorylase (EC 2.4.2.28). Genes: xapA_2 (Lmac_1027, A0A0W0W6H5)
  S-methyl-5'-thioadenosine + phosphate = 5-(methylsulfanyl)-alpha-D-ribose 1-phosphate + adenine [RHEA:11852]

Sub-pathway: L-methionine from S-methyl-5-thio-alpha-D-ribose 1-phosphate
Step 1 of 6: S-methyl-5-thioribose-1-phosphate isomerase (EC 5.3.1.23). Genes: mtnA (Lmac_1024, A0A0W0W6K7)
  5-(methylsulfanyl)-alpha-D-ribose 1-phosphate = 5-(methylsulfanyl)-D-ribulose 1-phosphate [RHEA:19989]
  5-deoxy-alpha-D-ribose 1-phosphate = 5-deoxy-D-ribulose 1-phosphate [RHEA:61296]
